One subsystem of EMBL GEMs Salinivibrio proteolyticus DSM 19052, a genome-scale metabolic model of Salinivibrio proteolyticus DSM 19052: 12 reactions and 10 genes.
The model file names no subsystems; reactions are grouped by the subsystem or pathway that their identifiers have in BiGG, VMH, KEGG or MetaCyc, so a group may be only a fragment of its pathway.

- D-Glucose 6-phosphate + NADP+ ⇌ 6-phospho-D-glucono-1,5-lactone + H+ + NADPH in the cytosol. Glucose 6-phosphate dehydrogenase (EC 1.1.1.49), no gene assigned.
- 6-phospho-D-glucono-1,5-lactone + H2O → 6-Phospho-D-gluconate + H+ in the cytosol. 6-phosphogluconolactonase (EC 3.1.1.31), encoded by WP_077675214.1.
- 6-Phospho-D-gluconate → 2-Dehydro-3-deoxy-D-gluconate 6-phosphate + H2O in the cytosol. 6-phosphogluconate dehydratase (EC 4.2.1.12), encoded by WP_077674437.1.
- 2-Dehydro-3-deoxy-D-gluconate 6-phosphate → Glyceraldehyde 3-phosphate + Pyruvate in the cytosol. 2-dehydro-3-deoxy-phosphogluconate aldolase (EC 4.1.2.55), encoded by WP_077674435.1.
- Glyceraldehyde 3-phosphate + Sedoheptulose 7-phosphate ⇌ D-Erythrose 4-phosphate + D-Fructose 6-phosphate in the cytosol. Transaldolase (EC 2.2.1.2), encoded by WP_069586735.1.
- Sedoheptulose 1,7-bisphosphate ⇌ Dihydroxyacetone phosphate + D-Erythrose 4-phosphate in the cytosol. Sedoheptulose 1,7-bisphosphate D-glyceraldehyde-3-phosphate-lyase (EC 4.1.2.13), encoded by WP_077675124.1.
- D-Erythrose 4-phosphate + D-Xylulose 5-phosphate ⇌ D-Fructose 6-phosphate + Glyceraldehyde 3-phosphate in the cytosol. Transketolase (EC 2.2.1.1), encoded by WP_077674368.1.
- Alpha-D-Ribose 5-phosphate + D-Xylulose 5-phosphate ⇌ Glyceraldehyde 3-phosphate + Sedoheptulose 7-phosphate in the cytosol. Transketolase (EC 2.2.1.1), encoded by WP_077674368.1.
- ATP + Sedoheptulose 7-phosphate → ADP + H+ + Sedoheptulose 1,7-bisphosphate in the cytosol. Phosphofructokinase (s7p) (EC 2.7.1.11), encoded by WP_069590862.1.
- 6-Phospho-D-gluconate + NADP+ → CO2 + NADPH + D-Ribulose 5-phosphate in the cytosol. Phosphogluconate dehydrogenase (EC 1.1.1.44), encoded by WP_077675215.1.
- D-Ribulose 5-phosphate ⇌ D-Xylulose 5-phosphate in the cytosol. Ribulose 5-phosphate 3-epimerase (EC 5.1.3.1), encoded by WP_069589885.1.
- Alpha-D-Ribose 5-phosphate ⇌ D-Ribulose 5-phosphate in the cytosol. Ribose-5-phosphate isomerase (EC 5.3.1.6), encoded by WP_069589765.1.

Subsystem: Pentose phosphate pathway